A KEGG organism pathway
Organism: Lactobacillus paragasseri (Prokaryotes > Bacteria > Bacilli > Lactobacillus)
The steps and any description are KEGG's general ones. This genome's genes are matched to them by orthology.

Genes
* LpgJCM5343_07940: penicillin acylase [K01442; EC 3.5.1.24]
* LpgJCM5343_09970: penicillin acylase [K01442; EC 3.5.1.24]

The pathway described above: Secondary bile acid biosynthesis - Lactobacillus paragasseri
KEGG pathway lpw00121
Class: Metabolism > Lipid metabolism
